Organism: Carica papaya
Source: MapMan bin assignment (PLAZA 5.0)

Genes assigned to this bin (5):
Cpa.g.sc51.24, Cpa.g.sc51.25, Cpa.g.sc51.28, Cpa.g.sc51.29, Cpa.g.sc51.31

MapMan bin: Cell wall organisation > cutin and suberin > cutin polyester biosynthesis > cutin synthase (CD)
Identifier: 21.9.5.2
Parent bin: Cell wall organisation > cutin and suberin > cutin polyester biosynthesis
